MapMan bin: RNA biosynthesis > transcriptional regulation > transcription factor (CAMTA)
Species: Lolium perenne
Database: MapMan bin assignment (PLAZA 5.0)
Identifier: 15.5.26
Parent bin: RNA biosynthesis > transcriptional regulation

Genes assigned to this bin (7):
V3.Lp_chr2_0G8448, V3.Lp_chr2_0G14860, V3.Lp_chr4_0G18148, V3.Lp_chr3_0G22596, V3.Lp_chr1_0G6822, V3.Lp_chr4_0G24758, V3.Lp_chr2_0G4688
